Linoleic acid metabolism in Hydra magnipapillata
Subsystem of Path2Models BMID000000142018, a genome-scale metabolic model of Hydra magnipapillata. It holds 1 reaction and 2 genes.
The model assigns no subsystems; reactions are grouped by the KEGG pathway of their KEGG reaction, so a group may be only a fragment of its pathway. Arrows are two-way because the pipeline did not curate directions.

1. Phosphatidylcholine 2-acylhydrolase, EC 3.1.1.4
   linoleate + 1-acylglycerophosphocholine <=> a 1,2-diacyl-sn-glycero-3-phosphocholine + H2O  (intracellular)
   Genes: 100206457 or 100214124
   KEGG R07064